Tetrahydrofolate biosynthesis in Hanseniaspora uvarum

Class: Cofactor biosynthesis. Proteins placed by automatic annotation (unreviewed entries).

Sub-pathway: 4-aminobenzoate from chorismate
Step 1 of 2: aminodeoxychorismate synthase (EC 2.6.1.85). Genes: AWRI3580_g678 (A0A1E5RYP1)
  chorismate + L-glutamine = 4-amino-4-deoxychorismate + L-glutamate [RHEA:11672]

Not placed at a step:
Other members. Genes: AWRI3580_g3114 (A0A1E5RJX8), AWRI3580_g486 (A0A1E5S1R2)
